A KEGG organism pathway
Organism: Bifidobacterium animalis subsp. lactis Bl-04 (Prokaryotes > Bacteria > Actinomycetota > Bifidobacterium)
The steps and any description are KEGG's general ones. This genome's genes are matched to them by orthology.

Reaction sequence 1:
1) L-Glutamine => Carbamoyl phosphate. 2 ATP + L-Glutamine + HCO3- + H2O <=> 2 ADP + Orthophosphate + L-Glutamate + Carbamoyl phosphate (R00575, EC 6.3.5.5). Catalysed by carbamoyl-phosphate synthase large subunit: Balac_0626; carbamoyl-phosphate synthase small subunit: Balac_0625.
2) Carbamoyl phosphate => N-Carbamoyl-L-aspartate. Carbamoyl phosphate + L-Aspartate <=> Orthophosphate + N-Carbamoyl-L-aspartate (R01397, EC 2.1.3.2). Catalysed by aspartate carbamoyltransferase catalytic subunit: pyrB (Balac_0880); aspartate carbamoyltransferase regulatory subunit: Balac_0879.
3) N-Carbamoyl-L-aspartate <=> (S)-Dihydroorotate. (S)-Dihydroorotate + H2O <=> N-Carbamoyl-L-aspartate (R01993, EC 3.5.2.3). Catalysed by dihydroorotase: Balac_0878.
4) (S)-Dihydroorotate <=> Orotate. (S)-Dihydroorotate + Quinone <=> Orotate + Hydroquinone (R01868, EC 1.3.5.2). Catalysed by dihydroorotate dehydrogenase: Balac_1355. Alternatively: (S)-Dihydroorotate + NAD+ <=> Orotate + H+ + NADH (R01869, EC 1.3.1.14). Catalysed by dihydroorotate dehydrogenase electron transfer subunit: Balac_0876; dihydroorotate dehydrogenase (NAD+) catalytic subunit: Balac_0875.
5) Orotate + 5-Phospho-alpha-D-ribose 1-diphosphate <=> Orotidine 5'-phosphate. Orotidine 5'-phosphate + Diphosphate <=> Orotate + 5-Phospho-alpha-D-ribose 1-diphosphate (R01870, EC 2.4.2.10). Catalysed by orotate phosphoribosyltransferase: pyrE (Balac_0874), Balac_1479.
6) Orotidine 5'-phosphate => UMP. Orotidine 5'-phosphate <=> UMP + CO2 (R00965, EC 4.1.1.23). Catalysed by orotidine-5'-phosphate decarboxylase: Balac_0627, Balac_0877.

Reaction sequence 2 (genes listed for only part of it):
1) UDP => dUDP. dUDP + Thioredoxin disulfide + H2O <=> Thioredoxin + UDP (R02018, EC 1.17.4.1). Catalysed by ribonucleoside-diphosphate reductase alpha chain: Balac_0327; ribonucleoside-diphosphate reductase beta chain: nrdF (Balac_0326).
2) dUDP <=> dUTP. Reaction R02331. No gene is listed for this step.
3) dUTP => dUMP. dUTP + H2O <=> dUMP + Diphosphate (R02100, EC 3.6.1.23). Catalysed by dUTP diphosphatase: Balac_1092.
4) dUMP => dTMP. dUMP + 5,10-Methylenetetrahydrofolate <=> Dihydrofolate + dTMP (R02101, EC 2.1.1.45). Catalysed by thymidylate synthase: thyA (Balac_0457).
5) dTMP => dTDP. ATP + dTMP <=> ADP + dTDP (R02094, EC 2.7.4.9). Catalysed by dTMP kinase: Balac_0222.
6) dTDP <=> dTTP. Reaction R02093. No gene is listed for this step.

Reaction sequence 3 (genes listed for only part of it):
1) UMP <=> UDP. ATP + UMP <=> ADP + UDP (R00158, EC 2.7.4.22). Catalysed by uridylate kinase: Balac_0775.
2) UDP <=> UTP. Reaction R00156. No gene is listed for this step.
3) UTP => CTP. ATP + UTP + Ammonia <=> ADP + Orthophosphate + CTP (R00571, EC 6.3.4.2). Catalysed by CTP synthase: Balac_0922. Alternatively: ATP + UTP + L-Glutamine + H2O <=> ADP + Orthophosphate + CTP + L-Glutamate (R00573, EC 6.3.4.2). Catalysed by CTP synthase: Balac_0922.
4) CTP <=> CDP. Reaction R00570. No gene is listed for this step.

Further reactions:
  Uracil => UMP. UMP + Diphosphate <=> Uracil + 5-Phospho-alpha-D-ribose 1-diphosphate (R00966, EC 2.4.2.9). Catalysed by uracil phosphoribosyltransferase: upp (Balac_0200).
  UMP => Uridine. UMP + H2O <=> Uridine + Orthophosphate (R00963, EC 3.1.3.5). Catalysed by 5'-nucleotidase: Balac_0464.
  Uridine => Uracil. Uridine + H2O <=> Uracil + D-Ribose (R01080, EC 3.2.2.3). Catalysed by inosine/uridine nucleosidase: Balac_1438.
  dUMP => dUDP. ATP + dUMP <=> ADP + dUDP (R02098, EC 2.7.4.9). Catalysed by dTMP kinase: Balac_0222.
  dUMP => Deoxyuridine. dUMP + H2O <=> Deoxyuridine + Orthophosphate (R02102, EC 3.1.3.5). Catalysed by 5'-nucleotidase: Balac_0464.
  dTMP => Thymidine. dTMP + H2O <=> Thymidine + Orthophosphate (R01569, EC 3.1.3.5). Catalysed by 5'-nucleotidase: Balac_0464.
  dTTP => dTMP. dTTP + H2O <=> dTMP + Diphosphate (R11323, EC 3.6.1.-). Catalysed by nucleoside triphosphate pyrophosphatase: Balac_1407.
  UTP => UMP. UTP + H2O <=> UMP + Diphosphate (R00662, EC 3.6.1.-). Catalysed by nucleoside triphosphate pyrophosphatase: Balac_1407.
  UTP => dUTP. UTP + Formate <=> dUTP + CO2 + H2O (R11635, EC 1.1.98.6). Catalysed by ribonucleoside-triphosphate reductase (formate): Balac_1315.
  CTP => CMP. CTP + H2O <=> CMP + Diphosphate (R00515, EC 3.6.1.-). Catalysed by nucleoside triphosphate pyrophosphatase: Balac_1407.
  CMP => Cytidine. CMP + H2O <=> Cytidine + Orthophosphate (R00511, EC 3.1.3.5). Catalysed by 5'-nucleotidase: Balac_0464.
  CDP => dCDP. dCDP + Thioredoxin disulfide + H2O <=> Thioredoxin + CDP (R02024, EC 1.17.4.1). Catalysed by ribonucleoside-diphosphate reductase alpha chain: Balac_0327; ribonucleoside-diphosphate reductase beta chain: nrdF.
  dCMP => Deoxycytidine. dCMP + H2O <=> Deoxycytidine + Orthophosphate (R01664, EC 3.1.3.5). Catalysed by 5'-nucleotidase: Balac_0464.
  dCTP => dUTP. dCTP + H2O <=> dUTP + Ammonia (R02325, EC 3.5.4.13). Catalysed by dCTP deaminase: dcd (Balac_1606).
  CTP => dCTP. CTP + Formate <=> dCTP + CO2 + H2O (R11636, EC 1.1.98.6). Catalysed by ribonucleoside-triphosphate reductase (formate): Balac_1315.

Compounds on the reference map, across all species:
UDP; DNA; RNA; CMP; CTP; L-Glutamine; UTP; Urea; beta-Alanine; UMP; Uracil; CDP; 5-Phospho-alpha-D-ribose 1-diphosphate; Carbamoyl phosphate; Thymine; Thymidine; 3-Oxopropanoate; dCMP; Orotate; Uridine; (S)-Dihydroorotate; dTDP; dTMP; dUMP; Cytosine; Malonate; 5,6-Dihydrouracil; N-Carbamoyl-L-aspartate; dCTP; dTTP; dUTP; Cytidine; Deoxyuridine; 2-Deoxy-D-ribose 1-phosphate; dCDP; Barbiturate; Deoxycytidine; 3',5'-Cyclic CMP; 3-Hydroxypropanoate; Orotidine 5'-phosphate; Pseudouridine 5'-phosphate; (R)-3-Amino-2-methylpropanoate; dUDP; 3'-UMP; Carbamate; Pseudouridine; Methylmalonate; 2',3'-Cyclic CMP; 2',3'-Cyclic UMP; 5-Methylcytosine; 3-Ureidopropionate; 5-Hydroxymethyldeoxycytidylate; 5-Methylbarbiturate; 3'-CMP; P1,P4-Bis(5'-uridyl) tetraphosphate; 2'-Deoxy-5-hydroxymethylcytidine-5'-diphosphate; 2'-Deoxy-5-hydroxymethylcytidine-5'-triphosphate; 3-Oxo-3-ureidopropanoate; (Z)-3-Ureidoacrylate peracid; (Z)-3-Peroxyaminoacrylate; Aminoacrylate; Ureidoacrylate; 3-Oxo-3-ureidoisobutyrate; (R)-5,6-Dihydrothymine; (R)-3-Ureidoisobutyrate; 3',5'-Cyclic UMP

Name of this pathway: Pyrimidine metabolism - Bifidobacterium animalis subsp. lactis Bl-04
KEGG pathway blc00240
Class: Metabolism > Nucleotide metabolism

Modules complete in this genome:
  De novo pyrimidine biosynthesis, glutamine (+ PRPP) => UMP (M00051)

Related pathways:
  Pentose phosphate pathway; Arginine biosynthesis; Alanine, aspartate and glutamate metabolism; Valine, leucine and isoleucine degradation
